4-hydroxyphenylacetate degradation in Photorhabdus temperata J3

Class: Aromatic compound metabolism. Proteins placed by automatic annotation (unreviewed entries).

Sub-pathway: pyruvate and succinate semialdehyde from 4-hydroxyphenylacetate
Step 1 of 7: flavin reductase (NADH) (EC 1.5.1.36). Genes: hpaC (O185_12835, U7R262)
  a reduced flavin + NAD(+) = an oxidized flavin + NADH + 2 H(+) [RHEA:31303]
